# Novobiocin biosynthesis - Pseudoalteromonas agarivorans
KEGG pathway paga00401
Organism: Pseudoalteromonas agarivorans (Prokaryotes > Bacteria > other Gammaproteobacteria > Pseudoalteromonas)
Projected from a reference pathway through KEGG orthologs, so not all of it need apply to this organism.
Class: Metabolism > Biosynthesis of other secondary metabolites

[Reactions]
- L-Tyrosine <=> 3-(4-Hydroxyphenyl)pyruvate. L-Tyrosine + 2-Oxoglutarate <=> 3-(4-Hydroxyphenyl)pyruvate + L-Glutamate (R00734, EC 2.6.1.1, 2.6.1.9). Catalysed by aspartate aminotransferase: aspC (PAGA_a2671); histidinol-phosphate aminotransferase: hisC (PAGA_b0874).
- Prephenate => 3-(4-Hydroxyphenyl)pyruvate. Prephenate + NAD+ <=> 3-(4-Hydroxyphenyl)pyruvate + CO2 + NADH + H+ (R01728, EC 1.3.1.12). Catalysed by chorismate mutase / prephenate dehydrogenase: tyrA (PAGA_a2681).
